A KEGG organism pathway
Organism: Mycolicibacterium parafortuitum (Prokaryotes > Bacteria > Actinomycetota > Mycolicibacterium)
Derived from the reference map by orthology, which does not show that the pathway is active here.
Only part of this genome's gene assignments is listed here.

Reactions:
* dTDP-4-dehydro-beta-L-rhamnose => dTDP-L-rhamnose. dTDP-L-rhamnose + NADP+ <=> dTDP-4-dehydro-beta-L-rhamnose + NADPH + H+ (R02777, EC 1.1.1.133). Catalysed by dTDP-4-dehydrorhamnose reductase: rmlD (MPNTM1_05484).
* GDP-4-dehydro-6-deoxy-D-mannose => GDP-L-fucose. GDP-L-fucose + NADP+ <=> GDP-4-dehydro-6-deoxy-D-mannose + NADPH + H+ (R05692, EC 1.1.1.271). Catalysed by GDP-L-fucose synthase: fcl (MPNTM1_05590).
* D-Glucose 1-phosphate <=> UDP-glucose. UTP + D-Glucose 1-phosphate <=> Diphosphate + UDP-glucose (R00289, EC 2.7.7.9). Catalysed by UTP--glucose-1-phosphate uridylyltransferase: galU (MPNTM1_02433).
* N-Acetyl-alpha-D-glucosamine 1-phosphate => UDP-N-acetyl-alpha-D-glucosamine. UTP + N-Acetyl-alpha-D-glucosamine 1-phosphate <=> Diphosphate + UDP-N-acetyl-alpha-D-glucosamine (R00416, EC 2.7.7.23). Catalysed by bifunctional UDP-N-acetylglucosamine pyrophosphorylase / glucosamine-1-phosphate N-acetyltransferase: glmU (MPNTM1_02479).

Name of this pathway: O-Antigen nucleotide sugar biosynthesis - Mycolicibacterium parafortuitum
KEGG pathway mpat00541
Class: Metabolism > Glycan biosynthesis and metabolism

Modules complete in this genome:
* dTDP-L-Rha biosynthesis, Glc-1P => dTDP-L-Rha (M00793)
